RNA processing > mRNA silencing
Cucumis sativus, MapMan bin assignment (MapMan store resource 536)

Identifier: 16.5
Parent bin: RNA processing
Child terms with annotated genes: RNA processing > mRNA silencing > transacting siRNA pathway (8); RNA processing > mRNA silencing > miRNA pathway (32)

RNA processing > mRNA silencing > transacting siRNA pathway (8):
csav3_3g049740, csav3_1g044420, csav3_3g043040, csav3_4g001760, csav3_1g028590, csav3_5g033060, csav3_2g019630, csav3_2g032040

RNA processing > mRNA silencing > miRNA pathway (32):
csav3_1g006410 csav3_3g019740 csav3_2g004460 csav3_1g014030 csav3_3g042090 csav3_3g044010 csav3_6g035590 csav3_2g016250 csav3_1g042090 csav3_7g008790 csav3_4g008910 csav3_1g007300 csav3_3g007100 csav3_2g013910 csav3_2g014150 csav3_3g047620 csav3_1g023100 csav3_2g030190 csav3_3g023250 csav3_3g008300 csav3_1g038340 csav3_1g005180 csav3_3g020190 csav3_1g001700 csav3_6g043510
csav3_5g008390 csav3_1g003490 csav3_4g027110 csav3_4g009280 csav3_1g037200 csav3_6g006030 csav3_7g025210
